A KEGG organism pathway
Organism: Rhodopirellula sp. P2 (Prokaryotes > Bacteria > Planctomycetota > Rhodopirellula)
Derived from the reference map by orthology, which does not show that the pathway is active here.
Only part of this genome's gene assignments is listed here.

Reaction sequence 1:
1. D-Fructose 6-phosphate <=> D-Mannose 6-phosphate. D-Mannose 6-phosphate <=> D-Fructose 6-phosphate (R00772, EC 5.3.1.8). Catalysed by mannose-6-phosphate isomerase: PSR62_03800.
2. D-Mannose 6-phosphate <=> D-Mannose 1-phosphate (R01818, EC 5.4.2.8). Catalysed by phosphomannomutase: glmM (PSR62_04080).
3. D-Mannose 1-phosphate => GDP-mannose. GTP + D-Mannose 1-phosphate <=> Diphosphate + GDP-mannose (R00885, EC 2.7.7.13). Catalysed by mannose-1-phosphate guanylyltransferase: PSR62_11275.

Reaction sequence 2:
1. GDP-mannose => GDP-4-dehydro-6-deoxy-D-mannose. GDP-mannose <=> GDP-4-dehydro-6-deoxy-D-mannose + H2O (R00888, EC 4.2.1.47). Catalysed by GDPmannose 4,6-dehydratase: gmd (PSR62_18600), PSR62_18610.
2. GDP-4-dehydro-6-deoxy-D-mannose => GDP-L-fucose. GDP-L-fucose + NADP+ <=> GDP-4-dehydro-6-deoxy-D-mannose + NADPH + H+ (R05692, EC 1.1.1.271). Catalysed by GDP-L-fucose synthase: PSR62_06900, PSR62_18595.

Further reactions:
  D-Fructose => D-Fructose 6-phosphate. ATP + D-Fructose <=> ADP + D-Fructose 6-phosphate (R00760, EC 2.7.1.4). Catalysed by fructokinase: PSR62_13580.
  D-Fructose 6-phosphate => D-Fructose 1,6-bisphosphate. ATP + D-Fructose 6-phosphate <=> ADP + D-Fructose 1,6-bisphosphate (R00756, EC 2.7.1.11). Catalysed by ATP-dependent phosphofructokinase / diphosphate-dependent phosphofructokinase: PSR62_08470.
  D-Fructose 6-phosphate <=> D-Fructose 1,6-bisphosphate. Diphosphate + D-Fructose 6-phosphate <=> Orthophosphate + D-Fructose 1,6-bisphosphate (R00764, EC 2.7.1.90). Catalysed by diphosphate-dependent phosphofructokinase: PSR62_02540; ATP-dependent phosphofructokinase / diphosphate-dependent phosphofructokinase: PSR62_08470.
  D-Fructose 1,6-bisphosphate <=> D-Glyceraldehyde 3-phosphate. D-Fructose 1,6-bisphosphate <=> Glycerone phosphate + D-Glyceraldehyde 3-phosphate (R01068, EC 4.1.2.13). Catalysed by fructose-bisphosphate aldolase, class II: fba (PSR62_10165); fructose-bisphosphate aldolase, class I: PSR62_14475.
  D-Glyceraldehyde 3-phosphate <=> Glycerone phosphate (R01015, EC 5.3.1.1). Catalysed by triosephosphate isomerase (TIM): tpiA (PSR62_09435).
  D-Fructose 1-phosphate <=> Glycerone phosphate + D-Glyceraldehyde (R02568, EC 4.1.2.13). Catalysed by fructose-bisphosphate aldolase, class II: fba; fructose-bisphosphate aldolase, class I: PSR62_14475.
  L-Rhamnulose => L-Rhamnulose 1-phosphate. ATP + L-Rhamnulose <=> ADP + L-Rhamnulose 1-phosphate (R03014, EC 2.7.1.5). Catalysed by rhamnulokinase: PSR62_13200.
  D-Sorbitol <=> D-Fructose. D-Sorbitol + NAD+ <=> D-Fructose + NADH + H+ (R00875, EC 1.1.1.14). Catalysed by L-iditol 2-dehydrogenase: PSR62_11885, PSR62_13325.
  alpha-D-Glucose <=> D-Fructose (R00878, EC 5.3.1.5). Catalysed by xylose isomerase: xylA (PSR62_18360).
  L-Fuculose 1-phosphate => (S)-Lactaldehyde + Glycerone phosphate. L-Fuculose 1-phosphate <=> Glycerone phosphate + (S)-Lactaldehyde (R02262, EC 4.1.2.17). Catalysed by L-fuculose-phosphate aldolase: PSR62_18520.
  D-Allose 6-phosphate <=> D-Allulose 6-phosphate (R09030, EC 5.3.1.6). Catalysed by ribose 5-phosphate isomerase B: rpiB (PSR62_01925), rpiB (PSR62_11770).
  L-Fucose => L-Fucono-1,5-lactone. L-Fucose + NAD+ <=> L-Fucono-1,5-lactone + NADH + H+ (R08926, EC 1.1.1.122). Catalysed by D-threo-aldose 1-dehydrogenase: PSR62_12210, PSR62_17805.
  L-Fucono-1,5-lactone => L-Fuconate. L-Fucono-1,5-lactone + H2O <=> L-Fuconate (R10689, EC 3.1.1.120). Catalysed by L-fucono-1,5-lactonase: PSR62_04015, PSR62_15345.
  alpha-L-Fucopyranose <=> beta-L-Fucopyranose (R10764, EC 5.1.3.29). Catalysed by L-fucose mutarotase: PSR62_17390.
  Mannitol <=> D-Fructose. Mannitol + NAD+ <=> D-Fructose + NADH + H+ (R00868, EC 1.1.1.67). Catalysed by mannitol 2-dehydrogenase: PSR62_18815.

This pathway is Fructose and mannose metabolism - Rhodopirellula sp. P2.
KEGG pathway rhoi00051
Class: Metabolism > Carbohydrate metabolism

Modules complete in this genome:
  GDP-L-Fuc biosynthesis, GDP-Man => GDP-L-Fuc (M01016)
  GDP-Man biosynthesis, Fru-6P => GDP-Man (M01000)
